One subsystem of EMBL GEMs Anaeromyxobacter dehalogenans 2CP 1, a genome-scale metabolic model of Anaeromyxobacter dehalogenans 2CP 1: 6 reactions and 11 genes.
The model file names no subsystems; reactions are grouped by the subsystem or pathway that their identifiers have in BiGG, VMH, KEGG or MetaCyc, so a group may be only a fragment of its pathway.

reaction | equation | compartment | EC | gene rule | PMID
Electrode Cytochrome interaction - Anode (Electrons Out) | Anode (oxidized) + Outer Membrane Cytochrome c reduced (high potential) → Anode (reduced) + Outer Membrane Cytochrome c type oxidized (high potential) | extracellular space | - | WP_012634063.1 | -
Quinon:iron(III) oxidoreductase | 2 Fe3+ [extracellular space] + Ubiquinol [cytosol] → 2 Fe2+ [extracellular space] + 2 H+ [extracellular space] + Ubiquinone [cytosol] | several | - | - | -
NADH dehydrogenase | 3 H+ [cytosol] + Nicotinamide adenine dinucleotide - reduced [cytosol] + Ubiquinone [cytosol] → Nicotinamide adenine dinucleotide [cytosol] + 2 H+ [extracellular space] + Ubiquinol [cytosol] | several | - | WP_012528285.1 | -
Cytochrome-c oxidase (2 protons translocated) periplasm | 4 H+ [cytosol] + 0.5 O2 [cytosol] + 2 Ferrocytochrome C [cytosol] → H2O [cytosol] + 2 H+ [periplasm] + 2 Ferricytochrome c [cytosol] | several | 1.9.3.1 | WP_012524914.1 and WP_012524917.1 and WP_012632947.1 and WP_012632948.1 | -
Menaquinone cytochrome oxidoreductase (periplasmic) 3 proton translocated / 2e- | H+ [cytosol] + Menaquinol 8 [cytosol] + 2 Ferricytochrome c [cytosol] → Menaquinone 8 [cytosol] + 3 H+ [periplasm] + 2 Ferrocytochrome C [cytosol] | several | - | WP_012524906.1 and WP_012632213.1 and WP_049771361.1 | -
Hydrogenase (menaquinone8: 2 protons) | 2 H+ [cytosol] + H2 [cytosol] + Menaquinone 8 [cytosol] → Menaquinol 8 [cytosol] + 2 H+ [extracellular space] | several | - | WP_012524585.1 and WP_012631912.1 | -

Genes: WP_012524914.1, WP_012524917.1, WP_012632947.1, WP_012632948.1, WP_012524906.1, WP_012632213.1, WP_049771361.1, WP_012634063.1, WP_012524585.1, WP_012631912.1, WP_012528285.1

Subsystem: Energy Metabolism